One subsystem of KBase model GCF_000317025.1, a genome-scale metabolic model of Pleurocapsa sp. PCC 7327: 10 reactions and 11 genes.
The model file names no subsystems; reactions are grouped by the subsystem or pathway that their identifiers have in BiGG, VMH, KEGG or MetaCyc, so a group may be only a fragment of its pathway.

1. (R)-Glycerate:NAD+ oxidoreductase, EC 1.1.1.60
   NAD + Glycerate ⇌ NADH + H+ + Tartronate semialdehyde  (cytosol)
   Genes: PLE7327_RS12015 and PLE7327_RS19610

2. (R)-Glycerate:NADP+ oxidoreductase, EC 1.1.1.60
   NADP + Glycerate ⇌ NADPH + H+ + Tartronate semialdehyde  (cytosol)
   Genes: PLE7327_RS12015 and PLE7327_RS19610

3. isocitrate glyoxylate-lyase (succinate-forming), EC 4.1.3.1
   Isocitrate ⇌ Succinate + Glyoxalate  (cytosol)
   Genes: PLE7327_RS19300

4. aldehyde dehydrogenase (glyoxylate, NAD)
   H2O + NAD + Glyoxalate ⇌ NADH + 2 H+ + Oxalate  (cytosol)
   Genes: PLE7327_RS00780

5. 4-hydroxy-2-oxoglutarate glyoxylate-lyase (pyruvate-forming), EC 4.1.3.16, 4.1.3.42
   4-Hydroxy-2-oxoglutarate ⇌ Pyruvate + Glyoxalate  (cytosol)
   Genes: PLE7327_RS19000

6. L-Glutamate:ferredoxin oxidoreductase (transaminating), EC 1.4.7.1
   2 L-Glutamate + 2 Oxidizedferredoxin ⇌ 2-Oxoglutarate + L-Glutamine + 2 H+ + 2 Reducedferredoxin  (cytosol)
   Genes: PLE7327_RS20355

7. Formate:NAD+ oxidoreductase, EC 1.17.1.9, 1.2.1.2
   NAD + Formate → NADH + CO2  (cytosol)
   Genes: PLE7327_RS04750 or PLE7327_RS01615

8. 2-Phosphoglycolate phosphohydrolase, EC 3.1.3.18
   H2O + 2-Phosphoglycolate → Phosphate + Glycolate  (cytosol)
   Genes: PLE7327_RS20000

9. Glycolate:oxygen 2-oxidoreductase, EC 1.1.3.15
   O2 + Glycolate → H2O2 + Glyoxalate  (cytosol)
   Genes: PLE7327_RS18620 or PLE7327_RS03240

10. glycolaldehyde:NAD+ oxidoreductase, EC 1.2.1.21
   H2O + NAD + Glycolaldehyde → NADH + 2 H+ + Glycolate  (cytosol)

Genes: PLE7327_RS12015, PLE7327_RS19610, PLE7327_RS19300, PLE7327_RS00780, PLE7327_RS18620, PLE7327_RS03240, PLE7327_RS19000, PLE7327_RS20355, PLE7327_RS04750, PLE7327_RS01615, PLE7327_RS20000

Subsystem: Glyoxylate and dicarboxylate metabolism